One carbon pool by folate - Campylobacter helveticus
KEGG pathway chv00670
Organism: Campylobacter helveticus (Prokaryotes > Bacteria > Campylobacterota > Campylobacter)
Genes are placed on KEGG's reference pathway by orthology. The organism may not use every step.
Class: Metabolism > Metabolism of cofactors and vitamins

[C1-unit interconversion, prokaryotes (module M00140, partly present)]
(1) Tetrahydrofolate <=> 5,10-Methylenetetrahydrofolate. 5,10-Methylenetetrahydrofolate + Glycine + H2O <=> Tetrahydrofolate + L-Serine (R00945, EC 2.1.2.1). Catalysed by glycine hydroxymethyltransferase: glyA (CHELV3228_0739).
(2) 5,10-Methylenetetrahydrofolate <=> 5,10-Methenyltetrahydrofolate. 5,10-Methylenetetrahydrofolate + NADP+ <=> 5,10-Methenyltetrahydrofolate + NADPH (R01220, EC 1.5.1.5). Catalysed by methylenetetrahydrofolate dehydrogenase (NADP+) / methenyltetrahydrofolate cyclohydrolase: folD (CHELV3228_0337).
(3) 5,10-Methenyltetrahydrofolate <=> 10-Formyltetrahydrofolate. 5,10-Methenyltetrahydrofolate + H2O <=> 10-Formyltetrahydrofolate + H+ (R01655, EC 3.5.4.9). Catalysed by methylenetetrahydrofolate dehydrogenase (NADP+) / methenyltetrahydrofolate cyclohydrolase: folD.
(4) 10-Formyltetrahydrofolate <=> Tetrahydrofolate. Reaction R00943. No gene is listed for this step.

[Further reactions]
* 5,10-Methylenetetrahydrofolate <=> Tetrahydrofolate. 5,10-Methylenetetrahydrofolate + dUMP + NADPH + H+ <=> Tetrahydrofolate + dTMP + NADP+ (R06613, EC 2.1.1.148). Catalysed by thymidylate synthase (FAD): thyX (CHELV3228_1593).
* 5,10-Methylenetetrahydrofolate => 5-Methyltetrahydrofolate. 5-Methyltetrahydrofolate + NAD+ <=> 5,10-Methylenetetrahydrofolate + NADH + H+ (R07168, EC 1.5.1.54). Catalysed by methylenetetrahydrofolate reductase (NADH): metF (CHELV3228_0186).
* Folinic acid => 5,10-Methenyltetrahydrofolate. ATP + Folinic acid + H+ <=> ADP + Orthophosphate + 5,10-Methenyltetrahydrofolate (R02301, EC 6.3.3.2). Catalysed by 5-formyltetrahydrofolate cyclo-ligase: CHELV3228_0239.
* 5,10-Methenyltetrahydrofolate => Tetrahydrofolate. 5'-Phosphoribosylglycinamide + 5,10-Methenyltetrahydrofolate + H2O <=> 5'-Phosphoribosyl-N-formylglycinamide + Tetrahydrofolate (R04326, EC 2.1.2.2). Catalysed by phosphoribosylglycinamide formyltransferase 1: purN (CHELV3228_0305).
* 10-Formyltetrahydrofolate => Tetrahydrofolate. 10-Formyltetrahydrofolate + H2O <=> Formate + Tetrahydrofolate (R00944, EC 3.5.1.10). Catalysed by formyltetrahydrofolate deformylase: purU (CHELV3228_0943).
* 10-Formyltetrahydrofolate => Tetrahydrofolate. L-Methionyl-tRNA + 10-Formyltetrahydrofolate <=> Tetrahydrofolate + N-Formylmethionyl-tRNA (R03940, EC 2.1.2.9). Catalysed by methionyl-tRNA formyltransferase: fmt (CHELV3228_0059), CHELV3228_0518, CHELV3228_1544.
* 10-Formyltetrahydrofolate <=> Tetrahydrofolate. 10-Formyltetrahydrofolate + 5'-Phosphoribosylglycinamide <=> Tetrahydrofolate + 5'-Phosphoribosyl-N-formylglycinamide (R04325, EC 2.1.2.2). Catalysed by phosphoribosylglycinamide formyltransferase 1: purN.
* 10-Formyltetrahydrofolate <=> Tetrahydrofolate. 10-Formyltetrahydrofolate + 1-(5'-Phosphoribosyl)-5-amino-4-imidazolecarboxamide <=> Tetrahydrofolate + 1-(5'-Phosphoribosyl)-5-formamido-4-imidazolecarboxamide (R04560, EC 2.1.2.3). Catalysed by phosphoribosylaminoimidazolecarboxamide formyltransferase / IMP cyclohydrolase: purH (CHELV3228_1138).
